Galactose metabolism in Reinekea thalattae

Class: Carbohydrate metabolism. Proteins placed by automatic annotation (unreviewed entries).

Member: UDP-glucose 4-epimerase (EC 5.1.3.2). Genes: galE (FME95_01915, A0A5C8Z872)
  UDP-alpha-D-glucose = UDP-alpha-D-galactose [RHEA:22168]
